Cofactor and Prosthetic Group Biosynthesis in Roseovarius mucosus SMR3
Subsystem of EMBL GEMs Roseovarius mucosus SMR3, a genome-scale metabolic model of Roseovarius mucosus SMR3. It holds 130 reactions and 113 genes.
The model file names no subsystems; reactions are grouped by the subsystem or pathway that their identifiers have in BiGG, VMH, KEGG or MetaCyc, so a group may be only a fragment of its pathway.

reaction | equation | compartment | EC | gene rule | PMID
4-amino-4-deoxychorismate synthase | Chorismate + L-Glutamine -> 4-amino-4-deoxychorismate + L-Glutamate | cytosol | 2.6.1.85 | WP_081507660.1 | -
4-aminobenzoate synthase | 4-amino-4-deoxychorismate -> 4-Aminobenzoate + H+ + Pyruvate | cytosol | 4.1.3.38 | WP_008280078.1 or WP_081507660.1 | -
Dihydropteroate synthase | 4-Aminobenzoate + 6-hydroxymethyl-dihydropterin pyrophosphate -> Dihydropteroate + Diphosphate | cytosol | 2.5.1.15 | WP_081508038.1 | -
Dihydrofolate synthase | ATP + Dihydropteroate + L-Glutamate -> ADP + 7,8-Dihydrofolate + H+ + Phosphate | cytosol | 6.3.2.17 | WP_081506631.1 | -
Dihydrofolate reductase | 7,8-Dihydrofolate + H+ + NADPH <-> NADP+ + 5,6,7,8-Tetrahydrofolate | cytosol | 1.5.1.3 | - | -
1-deoxy-D-xylulose 5-phosphate synthase | Glyceraldehyde 3-phosphate + H+ + Pyruvate -> CO2 + 1-deoxy-D-xylulose 5-phosphate | cytosol | 2.2.1.7 | WP_037297510.1 | -
1-deoxy-D-xylulose reductoisomerase | 1-deoxy-D-xylulose 5-phosphate + H+ + NADPH -> 2-C-methyl-D-erythritol 4-phosphate + NADP+ | cytosol | 1.1.1.267 | WP_008280455.1 | -
2-C-methyl-D-erythritol 4-phosphate cytidylyltransferase | 2-C-methyl-D-erythritol 4-phosphate + CTP + H+ -> 4-(cytidine 5'-diphospho)-2-C-methyl-D-erythritol + Diphosphate | cytosol | 2.7.7.60 | WP_081506156.1 | -
4-(cytidine 5'-diphospho)-2-C-methyl-D-erythritol kinase | 4-(cytidine 5'-diphospho)-2-C-methyl-D-erythritol + ATP -> 2-phospho-4-(cytidine 5'-diphospho)-2-C-methyl-D-erythritol + ADP + H+ | cytosol | 2.7.1.148 | WP_081507142.1 | -
2-C-methyl-D-erythritol 2,4-cyclodiphosphate synthase | 2-phospho-4-(cytidine 5'-diphospho)-2-C-methyl-D-erythritol -> 2-C-methyl-D-erythritol 2,4-cyclodiphosphate + CMP | cytosol | 4.6.1.12 | WP_081506156.1 | -
2C-methyl-D-erythritol 2,4 cyclodiphosphate dehydratase | 2-C-methyl-D-erythritol 2,4-cyclodiphosphate + NADH -> 1-hydroxy-2-methyl-2-(E)-butenyl 4-diphosphate + H2O + NAD+ | cytosol | - | WP_008282520.1 | -
1-hydroxy-2-methyl-2-(E)-butenyl 4-diphosphate reductase (dmpp) | H+ + 1-hydroxy-2-methyl-2-(E)-butenyl 4-diphosphate + NADH -> Dimethylallyl diphosphate + H2O + NAD+ | cytosol | 1.17.1.2 | WP_081506826.1 or WP_081507470.1 | -
Dimethylallyltranstransferase | Dimethylallyl diphosphate + Isopentenyl diphosphate -> Geranyl diphosphate + Diphosphate | cytosol | 2.5.1.1 | WP_081506128.1 or WP_081506585.1 or WP_081507143.1 | -
Geranyltranstransferase | Geranyl diphosphate + Isopentenyl diphosphate -> Farnesyl diphosphate + Diphosphate | cytosol | 2.5.1.10 | WP_081506128.1 or WP_081506585.1 or WP_081507143.1 or WP_081508404.1 | -
Heme O synthase | Farnesyl diphosphate + H2O + Protoheme -> Heme O + Diphosphate | cytosol | 2.5.1.- | WP_081506837.1 | -
Octaprenyl pyrophosphate synthase | Farnesyl diphosphate + 5 Isopentenyl diphosphate -> All-trans-Octaprenyl diphosphate + 5 Diphosphate | cytosol | 2.5.1.90 | WP_081507143.1 | -
1,4-dihydroxy-2-naphthoate octaprenyltransferase | 1,4-Dihydroxy-2-naphthoate + All-trans-Octaprenyl diphosphate -> 2-Demethylmenaquinone 8 + CO2 + H+ + Diphosphate | cytosol | - | - | -
S-adenosylmethione:2-demethylmenaquinone methyltransferase | 2-Demethylmenaquinone 8 + S-Adenosyl-L-methionine -> S-Adenosyl-L-homocysteine + H+ + Menaquinone 8 | cytosol | - | WP_081507032.1 | -
Hydroxybenzoate octaprenyltransferase | 4-Hydroxybenzoate + All-trans-Octaprenyl diphosphate -> 3-Octaprenyl-4-hydroxybenzoate + Diphosphate | cytosol | 2.5.1.39 | WP_081506568.1 | -
Octaprenyl-hydroxybenzoate decarboxylase | 3-Octaprenyl-4-hydroxybenzoate + H+ -> 2-Octaprenylphenol + CO2 | cytosol | 4.1.1.98 | - | -
2-Octaprenylphenol hydroxylase | 2-Octaprenylphenol + 0.5 O2 -> 2-Octaprenyl-6-hydroxyphenol | cytosol | - | WP_008281491.1 | -
Undecaprenyl diphosphate synthase | Farnesyl diphosphate + 8 Isopentenyl diphosphate -> 8 Diphosphate + Undecaprenyl diphosphate | cytosol | 2.5.1, 2.5.1.31, 2.5.1. | WP_081506612.1 | -
Isopentenyl-diphosphate D-isomerase | Isopentenyl diphosphate <-> Dimethylallyl diphosphate | cytosol | 5.3.3.2 | WP_008280360.1 | -
1-hydroxy-2-methyl-2-(E)-butenyl 4-diphosphate reductase (ipdp) | H+ + 1-hydroxy-2-methyl-2-(E)-butenyl 4-diphosphate + NADH -> H2O + Isopentenyl diphosphate + NAD+ | cytosol | 1.17.1.2 | WP_081506826.1 or WP_081507470.1 | -
Pyridoxine 5'-phosphate synthase | 1-deoxy-D-xylulose 5-phosphate + NAD+ + O-Phospho-4-hydroxy-L-threonine -> CO2 + H+ + 2 H2O + NADH + Pyridoxine 5'-phosphate + Phosphate | cytosol | - | WP_081506821.1 and WP_081508089.1 | -
Pyridoxine 5'-phosphate oxidase | O2 + Pyridoxine 5'-phosphate -> Hydrogen peroxide + Pyridoxal 5'-phosphate | cytosol | 1.4.3.5 | WP_081508375.1 | -
D-alanine transaminase | D-Alanine + Pyridoxal 5'-phosphate -> Pyridoxamine 5'-phosphate + Pyruvate | cytosol | - | WP_008282051.1 | -
Hypothetical enyme | H2O + Pyridoxamine 5'-phosphate -> Phosphate + Pyridoxamine | cytosol | 3.1.3.74 | WP_081507437.1 | -
Pyridoxamine 5'-phosphate oxidase | H2O + O2 + Pyridoxamine 5'-phosphate -> Hydrogen peroxide + Ammonium + Pyridoxal 5'-phosphate | cytosol | 1.4.3.5 | WP_081508375.1 | -
Alanine transaminase | L-Alanine + Pyridoxal 5'-phosphate -> Pyridoxamine 5'-phosphate + Pyruvate | cytosol | - | WP_008282051.1 | -
Pyridoxal 5-phosphate phosphatase | H2O + Pyridoxal 5'-phosphate -> Phosphate + Pyridoxal | cytosol | 3.1.3.74 | WP_081507437.1 | -
Pyridoxal kinase | ATP + Pyridoxal -> ADP + H+ + Pyridoxal 5'-phosphate | cytosol | 2.7.1.35 | - | -
Pyridoxine 5-phosphate phosphatase | H2O + Pyridoxine 5'-phosphate -> Phosphate + Pyridoxine | cytosol | 3.1.3.74 | WP_081507437.1 | -
Thiazole phosphate synthesis | ATP + L-Cysteine + 1-deoxy-D-xylulose 5-phosphate + L-Tyrosine -> 4-Methyl-5-(2-phosphoethyl)-thiazole + L-Alanine + AMP + CO2 + H+ + H2O + Diphosphate + 4-Hydroxy-benzyl alcohol | cytosol | - | WP_081507169.1 | -
Thiamine-phosphate diphosphorylase | 2-Methyl-4-amino-5-hydroxymethylpyrimidine diphosphate + 4-Methyl-5-(2-phosphoethyl)-thiazole + H+ -> Diphosphate + Thiamin monophosphate | cytosol | 2.5.1.3 | WP_081507170.1 | -
Thiamine-phosphate kinase | ATP + Thiamin monophosphate -> ADP + Thiamine diphosphate | cytosol | 2.7.4.16 | WP_081506052.1 | -
Gamma-glutamylcysteine synthetase | ATP + L-Cysteine + L-Glutamate -> ADP + Gamma-L-Glutamyl-L-cysteine + H+ + Phosphate | cytosol | 6.3.2.2 | - | -
Glutathione synthetase | ATP + Gamma-L-Glutamyl-L-cysteine + Glycine -> ADP + Reduced glutathione + H+ + Phosphate | cytosol | 6.3.2.3 | WP_081506790.1 | -
Formaldehyde glutathione ligase (spontaneous) | Formaldehyde + Reduced glutathione <-> Hydroxymethylglutathione | cytosol | 4.4.1.22 | none (spontaneous) | -
Formaldehyde dehydrogenase | Hydroxymethylglutathione + NAD+ <-> S-Formylglutathione + H+ + NADH | cytosol | 1.1.1, 1.1.1.284 | WP_008279651.1 or WP_081506893.1 | -
S-Formylglutathione hydralase | S-Formylglutathione + H2O -> Formate + Reduced glutathione + H+ | cytosol | 3.1.2.12 | WP_081507345.1 | -
Glutathione oxidoreductase | Oxidized glutathione + H+ + NADPH <-> 2 Reduced glutathione + NADP+ | cytosol | 1.8.1.7 | WP_081508564.1 or WP_081508726.1 | -
Glutamyl-tRNA synthetase | ATP + L-Glutamate + TRNA (Glu) -> AMP + L-Glutamyl-tRNA(Glu) + Diphosphate | cytosol | 6.1.1.24 | WP_081506363.1 or WP_081508283.1 | -
Glutamyl-tRNA reductase | L-Glutamyl-tRNA(Glu) + H+ + NADPH -> L-Glutamate 1-semialdehyde + NADP+ + TRNA (Glu) | cytosol | 1.2.1.70 | - | -
Glutamate-1-semialdehyde aminotransferase | L-Glutamate 1-semialdehyde <-> 5-Amino-4-oxopentanoate | cytosol | 5.4.3.8 | WP_081506975.1 | -
Porphobilinogen synthase | 2 5-Amino-4-oxopentanoate -> H+ + 2 H2O + Porphobilinogen | cytosol | 4.2.1.24 | WP_081506467.1 | -
Hydroxymethylbilane synthase | H2O + 4 Porphobilinogen -> Hydroxymethylbilane + 4 Ammonium | cytosol | 4.3.1.8 | - | -
Uroporphyrinogen-III synthase | Hydroxymethylbilane -> H2O + Uroporphyrinogen III | cytosol | 4.2.1.75 | WP_081506444.1 | -
Uroporphyrinogen methyltransferase | 2 S-Adenosyl-L-methionine + Uroporphyrinogen III -> 2 S-Adenosyl-L-homocysteine + Dihydrosirohydrochlorin + H+ | cytosol | 2.1.1.107 | WP_081506276.1 or WP_081506444.1 | -
Sirohydrochlorin dehydrogenase (NAD) | Dihydrosirohydrochlorin + NAD+ -> H+ + NADH + Sirohydrochlorin | cytosol | 1.3.1.76 | WP_081506276.1 | -
Sirohydrochlorin ferrochelatase | Fe2+ + Sirohydrochlorin -> 3 H+ + Siroheme | cytosol | 4.99.1.4 | WP_081506276.1 | -
Uroporphyrinogen decarboxylase (uroporphyrinogen III) | 4 H+ + Uroporphyrinogen III -> 4 CO2 + Coproporphyrinogen III | cytosol | 4.1.1.37 | WP_081506493.1 | -
Coproporphyrinogen oxidase (O2 required) | Coproporphyrinogen III + 2 H+ + O2 -> 2 CO2 + 2 H2O + Protoporphyrinogen IX | cytosol | 1.3.3.3 | WP_081507544.1 | -
Protoporphyrinogen oxidase (aerobic) | 1.5 O2 + Protoporphyrinogen IX -> 3 H2O + Protoporphyrin | cytosol | 1.3.3.4 | WP_081506476.1 or WP_081507242.1 | -
Ferrochelatase | Fe2+ + Protoporphyrin -> 2 H+ + Protoheme | cytosol | 4.99.1.1 | WP_008282720.1 | -
Oxygen Independent coproporphyrinogen-III oxidase | 2 S-Adenosyl-L-methionine + Coproporphyrinogen III -> 2 CO2 + 2 5'-Deoxyadenosine + 2 L-Methionine + Protoporphyrinogen IX | cytosol | 1.3.99.22 | WP_081506916.1 or WP_081507248.1 | -
5'-deoxyadenosine nuclosidase | 5'-Deoxyadenosine + H2O -> 5'-deoxyribose + Adenine | cytosol | - | - | -
O-Phospho-4-hydroxy-L-threonine:2-oxoglutarate aminotransferase | L-Glutamate + 2-Oxo-3-hydroxy-4-phosphobutanoate <-> 2-Oxoglutarate + O-Phospho-4-hydroxy-L-threonine | cytosol | 2.6.1.52 | - | -
4-Hydroxy-L-threonine synthase | H2O + O-Phospho-4-hydroxy-L-threonine -> 4-Hydroxy-L-threonine + Phosphate | cytosol | 4.2.3.1 | WP_081506835.1 | -
4-Hydroxy-L-threonine kinase | 4-Hydroxy-L-threonine + ATP -> ADP + H+ + O-Phospho-4-hydroxy-L-threonine | cytosol | 2.7.1 | - | -
S-adenosylmethione:2-demthylmenaquinole methyltransferase (menaquinone 8) | 2-Demethylmenaquinol 8 + S-Adenosyl-L-methionine -> S-Adenosyl-L-homocysteine + H+ + Menaquinol 8 | cytosol | 2.1.1.163 | WP_081507032.1 | -
4-amino-2-methyl-5-phosphomethylpyrimidine synthetase | 5-amino-1-(5-phospho-D-ribosyl)imidazole + H2O -> 4-Amino-2-methyl-5-phosphomethylpyrimidine + 2 Formate + 4 H+ | cytosol | - | WP_081508217.1 | -
Phosphomethylpyrimidine kinase | 4-Amino-2-methyl-5-phosphomethylpyrimidine + ATP -> 2-Methyl-4-amino-5-hydroxymethylpyrimidine diphosphate + ADP | cytosol | 2.7.4.7 | WP_081507166.1 | -
4-amino-2-methyl-5-phosphomethylpyrimidine synthetase | 5-amino-1-(5-phospho-D-ribosyl)imidazole + H2O + NAD+ -> 4-Amino-2-methyl-5-phosphomethylpyrimidine + 2 Formate + 3 H+ + NADH | cytosol | - | WP_081508217.1 | -
Biotin synthase | Dethiobiotin + 2 Sulfur <-> Biotin + Hydrogen sulfide | cytosol | 2.8.1.6 | - | -
Cyclic pyranopterin monophosphate synthase | GTP + H2O -> Cyclic pyranopterin monophosphate + Diphosphate | cytosol | 4.1.99.18 | WP_081506520.1 and WP_081508362.1 | -
Molybdopterin synthase | Cyclic pyranopterin monophosphate + Cu2+ + 2 MoaD Protein with thiocarboxylate -> 5 H+ + 2 MoaD Protein with carboxylate + Molybdopterin | cytosol | - | WP_081507070.1 and WP_081507071.1 | -
Molybdopterin synthase sulfurylase | ATP + H+ + MoaD Protein with carboxylate -> MoaD Protein with bound AMP + Diphosphate | cytosol | - | WP_081507171.1 | -
MoaD sulfuration (nadh, assumed) | IscS with bound sulfur + MoaD Protein with bound AMP + NADH -> AMP + IscS sulfur acceptor protein + MoaD Protein with thiocarboxylate + NAD+ | cytosol | - | - | -
ISC Cysteine desulfuration | L-Cysteine + IscS sulfur acceptor protein -> L-Alanine + IscS with bound sulfur | cytosol | - | WP_081506163.1 | -
Molybdopterin adenylyltransferase | ATP + H+ + Molybdopterin -> Adenylated molybdopterin + Diphosphate | cytosol | 2.7.7.75 | WP_008279251.1 | -
Bis-molybdenum cofactor synthase | Molybdenum cofactor + Adenylated molybdopterin -> AMP + Bis-molybdenum cofactor + Cu2+ | cytosol | - | WP_081508361.1 or WP_081508547.1 | -
Bis-molybdopterin guanine dinucleotide synthase (single GDP) | Bis-molybdenum cofactor + GTP + H+ -> Bis-molybdopterin mono-guanine dinucleotide + Diphosphate | cytosol | - | WP_081506570.1 or WP_081506571.1 or WP_081506572.1 or (WP_081506570.1 and WP_081506571.1) | -
Bis-molybdopterin guanine dinucleotide synthase | Bis-molybdopterin mono-guanine dinucleotide + GTP + H+ -> Bis-molybdopterin guanine dinucleotide + Diphosphate | cytosol | - | WP_081506570.1 or WP_081506571.1 or WP_081506572.1 or (WP_081506570.1 and WP_081506571.1) | -
Molybdenum cofactor synthase | 2 H+ + Molybdate + Adenylated molybdopterin -> AMP + Cu2+ + H2O + Molybdenum cofactor | cytosol | - | WP_081508361.1 or WP_081508547.1 | -
3,4-Dihydroxy-2-butanone-4-phosphate synthase | D-Ribulose 5-phosphate -> 3,4-dihydroxy-2-butanone 4-phosphate + Formate + H+ | cytosol | 4.1.99.12 | WP_008280667.1 or WP_008282330.1 | -
Riboflavin synthase | 4-(1-D-Ribitylamino)-5-aminouracil + 3,4-dihydroxy-2-butanone 4-phosphate -> 6,7-Dimethyl-8-(1-D-ribityl)lumazine + 2 H2O + Phosphate | cytosol | 2.5.1.78 | WP_081507875.1 or (WP_081506720.1 and WP_081506747.1) | -
Riboflavin synthase | 2 6,7-Dimethyl-8-(1-D-ribityl)lumazine -> 4-(1-D-Ribitylamino)-5-aminouracil + Riboflavin | cytosol | 2.5.1.9 | WP_081506720.1 or WP_081506747.1 or (WP_081506720.1 and WP_081506747.1) | -
Riboflavin kinase | ATP + Riboflavin -> ADP + FMN + H+ | cytosol | 2.7.1.26 | WP_081507630.1 | -
FMN adenylyltransferase | ATP + FMN + H+ -> FAD + Diphosphate | cytosol | 2.7.7.2 | WP_081507630.1 | -
FMN reductase | FMN + H+ + NADH -> Reduced FMN + NAD+ | cytosol | 1.5.1.42 | WP_081506271.1 | -
1,4-dihydroxy-2-napthoyl-CoA synthase | H+ + O-Succinylbenzoyl-CoA -> 1,4-dihydroxy-2-napthoyl-CoA + H2O | cytosol | - | - | -
1,4-dihydroxy-2-napthoyl-CoA thioesterase | 1,4-dihydroxy-2-napthoyl-CoA + H2O -> CoA + 1,4-Dihydroxy-2-naphthoate + H+ | cytosol | - | WP_081507203.1 | -
Erythrose 4-phosphate dehydrogenase | D-Erythrose 4-phosphate + H2O + NAD+ <-> 4-Phospho-D-erythronate + 2 H+ + NADH | cytosol | 1.2.1.72 | WP_081508216.1 | -
Erythronate 4-phosphate (4per) dehydrogenase | 4-Phospho-D-erythronate + NAD+ <-> H+ + NADH + 2-Oxo-3-hydroxy-4-phosphobutanoate | cytosol | 1.1.1.290 | WP_008281327.1 | -
GDP diphosphokinase | ATP + GDP -> AMP + H+ + Guanosine 3',5'-bis(diphosphate) | cytosol | 2.7.6.5 | WP_008279088.1 or WP_081508109.1 | -
Guanosine-3',5'-bis(diphosphate) 3'-diphosphatase | H2O + Guanosine 3',5'-bis(diphosphate) -> GDP + Diphosphate | cytosol | 3.1.7.2 | WP_008279088.1 | -
GTP cyclohydrolase I | GTP + H2O -> 2-Amino-4-hydroxy-6-(erythro-1,2,3-trihydroxypropyl)dihydropteridine triphosphate + Formate + H+ | cytosol | 3.5.4.16 | WP_008280328.1 or WP_081508306.1 | -
Dihydroneopterin triphosphate pyrophosphatase | 2-Amino-4-hydroxy-6-(erythro-1,2,3-trihydroxypropyl)dihydropteridine triphosphate + H2O -> Dihydroneopterin monophosphate + H+ + Diphosphate | cytosol | 3.6.1.67 | WP_037275510.1 or WP_037298651.1 or WP_075571761.1 or WP_081506914.1 or WP_081507128.1 or WP_081507152.1 or WP_081507791.1 | -
Dihydroneopterin monophosphate dephosphorylase | Dihydroneopterin monophosphate + H2O -> Dihydroneopterin + Phosphate | cytosol | 3.6.1.- | WP_037275510.1 or WP_075571761.1 or WP_081506914.1 or WP_081507128.1 or WP_081507791.1 | -
Dihydroneopterin aldolase reversible | Dihydroneopterin <-> 6-hydroxymethyl dihydropterin + Glycolaldehyde | cytosol | 4.1.2.25 | WP_081508381.1 | -
6-hydroxymethyl-dihydropterin pyrophosphokinase | 6-hydroxymethyl dihydropterin + ATP -> 6-hydroxymethyl-dihydropterin pyrophosphate + AMP + H+ | cytosol | 2.7.6.3 | WP_081506824.1 | -
GTP cyclohydrolase II (25drapp) | GTP + 3 H2O -> 2,5-Diamino-6-(ribosylamino)-4-(3H)-pyrimidinone 5'-phosphate + Formate + 2 H+ + Diphosphate | cytosol | 3.5.4.25 | WP_008280667.1 or WP_008282330.1 | -
Diaminohydroxyphosphoribosylaminopryrimidine deaminase (25drapp) | 2,5-Diamino-6-(ribosylamino)-4-(3H)-pyrimidinone 5'-phosphate + H+ + H2O -> 5-Amino-6-(5'-phosphoribosylamino)uracil + Ammonium | cytosol | 3.5.4.26 | WP_081508556.1 | -
5-amino-6-(5-phosphoribosylamino)uracil reductase | 5-Amino-6-(5'-phosphoribosylamino)uracil + H+ + NADPH -> 5-Amino-6-(5'-phosphoribitylamino)uracil + NADP+ | cytosol | 1.1.1.193 | WP_081508556.1 | -
Pyrimidine phosphatase | 5-Amino-6-(5'-phosphoribitylamino)uracil + H2O -> 4-(1-D-Ribitylamino)-5-aminouracil + Phosphate | cytosol | 3.1.3.- | - | -
GTP diphosphokinase | ATP + GTP -> AMP + Guanosine 3'-diphosphate 5'-triphosphate + H+ | cytosol | 2.7.6.5 | WP_008279088.1 or WP_081508109.1 | -
Guanosine 3'-diphosphate 5'-triphosphate 3'-diphosphatase | Guanosine 3'-diphosphate 5'-triphosphate + H2O -> GTP + Diphosphate | cytosol | 3.1.7.2 | WP_008279088.1 | -
Hydroxymethylpyrimidine kinase (ATP) | 4-Amino-5-hydroxymethyl-2-methylpyrimidine + ATP -> 4-Amino-2-methyl-5-phosphomethylpyrimidine + ADP + H+ | cytosol | 2.7.1.49 | WP_081507166.1 | -
Isochorismate synthase | Chorismate <-> Isochorismate | cytosol | 5.4.4.2 | - | -
Isochorismatase | H2O + Isochorismate -> 2,3-Dihydro-2,3-dihydroxybenzoate + Pyruvate | cytosol | 3.3.2.1 | - | -
2,3-dihydro-2,3-dihydroxybenzoate dehydrogenase | 2,3-Dihydro-2,3-dihydroxybenzoate + NAD+ <-> 2,3-Dihydroxybenzoate + H+ + NADH | cytosol | 1.3.1.28 | WP_081507817.1 | -
2,3-dihydroxybenzoate adenylate synthase | 2,3-Dihydroxybenzoate + ATP + H+ -> (2,3-Dihydroxybenzoyl)adenylate + Diphosphate | cytosol | 2.7.7.58 | - | -
Enterochelin synthase | 3 (2,3-Dihydroxybenzoyl)adenylate + 3 L-seryl-AMP -> 6 AMP + Enterochelin + 9 H+ | cytosol | - | WP_081507583.1 | -
Lipoyl(octanoyl) transferase | H+ + Octanoyl-ACP (n-C8:0ACP) -> Acyl carrier protein + Octanoate (protein bound) | cytosol | - | WP_081508280.1 | -
Lipoate synthase | [4Fe-4S] iron-sulfur cluster + 2 S-Adenosyl-L-methionine + H+ + NAD+ + Octanoate (protein bound) -> [2Fe-2S] iron-sulfur cluster + 2 5'-Deoxyadenosine + 2 Fe2+ + Lipoate (protein bound) + 2 L-Methionine + NADH | cytosol | - | WP_081508480.1 | -
Biotin synthase | [2Fe-2S] iron-sulfur cluster + S-Adenosyl-L-methionine + Dethiobiotin -> [2Fe-1S] desulfurated iron-sulfur cluster + Biotin + 5'-Deoxyadenosine + H+ + L-Methionine | cytosol | - | - | -
SUF [2Fe-2S] regeneration | [2Fe-1S] desulfurated iron-sulfur cluster + ATP + H2O + SufBCD scaffold complex + SufSE with bound sulfur -> ADP + 5 H+ + Phosphate + SufBCD with bound [2Fe-2S] cluster + SufSE sulfur acceptor complex | cytosol | - | WP_008280953.1 and WP_008280954.1 and WP_008280957.1 and WP_081506077.1 and WP_081506161.1 | -
SUF [2Fe-2S] Synthesis II | ATP + FADH2 + 2 Fe2+ + H2O + SufBCD with bound [2Fe-2S] cluster + 2 SufSE with bound sulfur -> ADP + FAD + 7 H+ + Phosphate + SufBCD with two bound [2Fe-2S] clusters + 2 SufSE sulfur acceptor complex | cytosol | - | - | -
SUF [4Fe-4S] Reduction | FADH2 + 2 H+ + SufBCD with two bound [2Fe-2S] clusters -> FAD + SufBCD with bound [4Fe-4S] cluster | cytosol | - | WP_008280953.1 and WP_008280954.1 and WP_008280957.1 | -
SUF [4Fe-4S] Transfer | 4 H+ + SufBCD with bound [4Fe-4S] cluster -> [4Fe-4S] iron-sulfur cluster + SufBCD scaffold complex | cytosol | - | WP_008280953.1 and WP_008280954.1 and WP_008280957.1 and WP_008281150.1 | -
SUF Cysteine desulfuration | L-Cysteine + SufSE sulfur acceptor complex -> L-Alanine + SufSE with bound sulfur | cytosol | - | WP_081506077.1 and WP_081506161.1 | -
SUF [2Fe-2S] Transfer | 4 H+ + SufBCD with bound [2Fe-2S] cluster -> [2Fe-2S] iron-sulfur cluster + SufBCD scaffold complex | cytosol | - | WP_008280953.1 and WP_008280954.1 and WP_008280957.1 and WP_008281150.1 | -
3-methyl-2-oxobutanoate hydroxymethyltransferase | 3-Methyl-2-oxobutanoate + H2O + 5,10-Methylenetetrahydrofolate -> 2-Dehydropantoate + 5,6,7,8-Tetrahydrofolate | cytosol | 2.1.2.11 | WP_008279470.1 | -
2-dehydropantoate 2-reductase | 2-Dehydropantoate + H+ + NADPH -> NADP+ + (R)-Pantoate | cytosol | 1.1.1.169 | WP_081508039.1 | -
Pantothenate synthase | Beta-Alanine + ATP + (R)-Pantoate -> AMP + H+ + (R)-Pantothenate + Diphosphate | cytosol | 6.3.2.1 | WP_081507503.1 | -
Pantothenate kinase | ATP + (R)-Pantothenate -> D-4'-Phosphopantothenate + ADP + H+ | cytosol | 2.7.1.33 | WP_008283150.1 | -
NAD diphosphatase | H2O + NAD+ -> AMP + 2 H+ + NMN | cytosol | 3.6.1.9 | WP_081506918.1 or WP_081508681.1 | -
NMN nucleosidase | H2O + NMN -> H+ + Nicotinamide + Alpha-D-Ribose 5-phosphate | cytosol | 3.2.2.14 | - | -
Nicotinamidase | H2O + Nicotinamide -> Nicotinate + Ammonium | cytosol | 3.5.1.19 | WP_081507640.1 or WP_081508390.1 | -
Nicotinic acid mononucleotide pyrophosphorylase | ATP + H2O + Nicotinate + 5-Phospho-alpha-D-ribose 1-diphosphate -> ADP + Nicotinate D-ribonucleotide + Phosphate + Diphosphate | cytosol | 6.3.4.21 | WP_081507365.1 | -
NAD kinase | ATP + NAD+ -> ADP + H+ + NADP+ | cytosol | 2.7.1.23 | WP_008282050.1 | -
NAD nucleosidase | H2O + NAD+ -> ADPribose + H+ + Nicotinamide | cytosol | 3.5.1.- | - | -
NAD synthase (nh3) | ATP + Deamino-NAD+ + Ammonium -> AMP + H+ + NAD+ + Diphosphate | cytosol | 6.3.1.5 | WP_008280272.1 | -
Nmn hydrolysis | H2O + NMN -> Phosphate + N Ribosylnicotinamide C11H15N2O5 | extracellular space | 3.1.3.5 | WP_081508304.1 | -
Phosphopantothenoylcysteine decarboxylase | N-((R)-4-Phosphopantothenoyl)-L-cysteine + H+ -> CO2 + Pantetheine 4'-phosphate | cytosol | 4.1.1.36 | WP_008280742.1 | -
Pantetheine-phosphate adenylyltransferase | ATP + H+ + Pantetheine 4'-phosphate -> Dephospho-CoA + Diphosphate | cytosol | 2.7.7.3 | WP_008280247.1 | -
Dephospho-CoA kinase | ATP + Dephospho-CoA -> ADP + CoA + H+ | cytosol | 2.7.1.24 | WP_081507239.1 | -
Ribosylnicotinamide kinase | ATP + N Ribosylnicotinamide C11H15N2O5 -> ADP + H+ + NMN | cytosol | 2.7.1.22 | - | -
(L-seryl)adenylate synthase | ATP + H+ + L-Serine <-> Diphosphate + L-seryl-AMP | cytosol | - | WP_081507584.1 | -